Organism: Rahnella sikkimica. Proteins placed by automatic annotation (unreviewed entries).

Member: tRNA (guanine(46)-N(7))-methyltransferase (EC 2.1.1.33). Genes: trmB (BV494_12780, A0A2L1USG1)
  guanosine(46) in tRNA + S-adenosyl-L-methionine = N(7)-methylguanosine(46) in tRNA + S-adenosyl-L-homocysteine [RHEA:42708]

Pathway: N(7)-methylguanine-tRNA biosynthesis (trna modification) in Rahnella sikkimica.
